Organism: Polynucleobacter duraquae. Proteins placed by automatic annotation (unreviewed entries).

Sub-pathway: protein N(6)-(lipoyl)lysine from octanoyl-[acyl-carrier-protein]
Step 1 of 2: lipoyl(octanoyl) transferase (EC 2.3.1.181). Genes: lipB (CL55_00019470, A0A0E3ZLC9)
  octanoyl-[ACP] + L-lysyl-[protein] = N(6)-octanoyl-L-lysyl-[protein] + holo-[ACP] + H(+) [RHEA:17665]
Step 2 of 2: lipoyl synthase (EC 2.8.1.8). Genes: lipA (CL55_00019460, A0A0E3V1M2)
  [[Fe-S] cluster scaffold protein carrying a second [4Fe-4S](2+) cluster] + N(6)-octanoyl-L-lysyl-[protein] + 2 oxidized [2Fe-2S]-[ferredoxin] + 2 S-adenosyl-L-methionine + 4 H(+) = [[Fe-S] cluster scaffold protein] + N(6)-[(R)-dihydrolipoyl]-L-lysyl-[protein] + 4 Fe(3+) + 2 hydrogen sulfide + 2 5'-deoxyadenosine + 2 L-methionine + 2 reduced [2Fe-2S]-[ferredoxin] [RHEA:16585]

Pathway: protein lipoylation via endogenous pathway (protein modification) in Polynucleobacter duraquae.
